Ubiquinone biosynthesis in Amphritea opalescens

Class: Cofactor biosynthesis. Proteins placed by automatic annotation (unreviewed entries).

Member: chorismate lyase (EC 4.1.3.40). Genes: ubiC (EH243_11950, A0A430KPE9)
  chorismate = 4-hydroxybenzoate + pyruvate [RHEA:16505]
Member: 4-hydroxybenzoate polyprenyltransferase (EC 2.5.1.39). Genes: ubiA (EH243_11955, A0A430KPF5)
  all-trans-octaprenyl diphosphate + 4-hydroxybenzoate = 4-hydroxy-3-(all-trans-octaprenyl)benzoate + diphosphate [RHEA:27782]
Member: 2-methoxy-6-polyprenyl-1,4-benzoquinol methylase (EC 2.1.1.201); demethylmenaquinone methyltransferase (EC 2.1.1.163). Genes: ubiE (EH243_03235, A0A430KUQ1)
  a 2-methoxy-6-(all-trans-polyprenyl)benzene-1,4-diol + S-adenosyl-L-methionine = a 5-methoxy-2-methyl-3-(all-trans-polyprenyl)benzene-1,4-diol + S-adenosyl-L-homocysteine + H(+) [RHEA:28286]
  a 2-demethylmenaquinol + S-adenosyl-L-methionine = a menaquinol + S-adenosyl-L-homocysteine + H(+) [RHEA:42640]
Member: 4-hydroxy-3-polyprenylbenzoate decarboxylase (EC 4.1.1.98). Genes: ubiD (EH243_17375, A0A430KM92)
  a 4-hydroxy-3-(all-trans-polyprenyl)benzoate + H(+) = a 2-(all-trans-polyprenyl)phenol + CO2 [RHEA:41680]
Member: 3-demethylubiquinol 3-O-methyltransferase (EC 2.1.1.64); 2-polyprenyl-6-hydroxyphenol methylase (EC 2.1.1.222). Genes: ubiG (EH243_13840, A0A430KNR7)
  a 3-demethylubiquinol + S-adenosyl-L-methionine = a ubiquinol + S-adenosyl-L-homocysteine + H(+) [RHEA:44380]
  a 3-(all-trans-polyprenyl)benzene-1,2-diol + S-adenosyl-L-methionine = a 2-methoxy-6-(all-trans-polyprenyl)phenol + S-adenosyl-L-homocysteine + H(+) [RHEA:31411]
Other members. Genes: ubiB (EH243_18360, A0A430KL86), EH243_18310 (A0A430KLA7), EH243_14020 (A0A430KNA3), EH243_14025 (A0A430KNE1), ubiF (EH243_10270, A0A430KQM4), ubiK (EH243_02615, A0A430KUE7), ubiJ (EH243_03230, A0A430KUN6)
